# Gastric acid secretion - Heterocephalus glaber (naked mole-rat)
KEGG pathway hgl04971
Organism: Heterocephalus glaber (naked mole-rat) (Eukaryotes > Animals > Mammals > Rodents)
The steps and any description are KEGG's general ones. This genome's genes are matched to them by orthology.
Class: Organismal Systems > Digestive system

## Interactions and regulation (reference wiring, genes placed by orthology)
  Key: -> activation, -| inhibition, => induced expression, =| repressed expression, --- binding, -+- dissociation, ..> indirect effect, -/- lost interaction, ... state change.
  Acetylcholine -> Chrm3
  Chrm3 -> Gnaq
  Gnaq -> Plcb4 group (Plcb4, Plcb3, Plcb2, Plcb1)
  Plcb4 group -> D-myo-Inositol 1,4,5-trisphosphate
  D-myo-Inositol 1,4,5-trisphosphate -> Itpr1/Itpr2/Itpr3
  Diacylglycerol -> Plcb4 group; Prkca/Prkcb/Prkcg
  Prkca/Prkcb/Prkcg -> Ezr (phosphorylation)
  Ezr --- Actg1/Actb
  Gast -> Cckbr
  Cckbr -> Gnaq
  Calcium cation -> Calm2 group (Calm2, Calml4, Calml6, Calm1, Calml3, Calm3, Calml5, 101714220 [CALM])
  Calm2 group -> Camk2d group (Camk2d, Camk2g, Camk2b, Camk2a); Mylk3 group (Mylk3, Mylk4, Mylk, Mylk2)
  Sst -> Sstr2
  Sstr2 -> Gnai2/Gnai1/Gnai3
  Gnai2/Gnai1/Gnai3 -| Adcy1 group (Adcy1, Adcy2, Adcy3, Adcy4, Adcy5, Adcy6, Adcy7, Adcy8, Adcy9)
  Adcy1 group -> 3',5'-Cyclic AMP
  3',5'-Cyclic AMP -> Prkaca/Prkacb
  3',5'-Cyclic AMP -> Kcne2/Kcnq1; Kcnj1 group (Kcnj1, Kcnj2, Kcnj10, Kcnj15, Kcnj16) (indirect effect)
  Prkaca/Prkacb -> Ezr (phosphorylation)
  Histamine -> Hrh2
  Hrh2 -> Gnas/101705689 [GNAS]
  Gnas/101705689 [GNAS] -> Adcy1 group

## Genes
  Mylk3 (101697894): myosin light chain kinase 3 [K00907; EC 2.7.11.18]
  Mylk4 (101701713): myosin light chain kinase family member 4 [K00907; EC 2.7.11.18]
  Mylk (101704236): myosin light chain kinase [K00907; EC 2.7.11.18]
  Mylk2 (101712444): myosin light chain kinase 2 [K00907; EC 2.7.11.18]
  Atp1a1 (101697634): ATPase Na+/K+ transporting subunit alpha 1 [K01539; EC 7.2.2.13]
  Atp1a4 (101721060): ATPase Na+/K+ transporting subunit alpha 4 [K01539; EC 7.2.2.13]
  Atp1a3 (101721146): ATPase Na+/K+ transporting subunit alpha 3 [K01539; EC 7.2.2.13]
  Atp1a2 (101721770): ATPase Na+/K+ transporting subunit alpha 2 [K01539; EC 7.2.2.13]
  Atp1b3 (101697891): ATPase Na+/K+ transporting subunit beta 3 [K01540]
  Atp1b1 (101701102): ATPase Na+/K+ transporting subunit beta 1 [K01540]
  Atp1b2 (101701421): ATPase Na+/K+ transporting subunit beta 2 [K01540]
  Atp1b4 (101709990): ATPase Na+/K+ transporting family member beta 4 [K01540]
  Atp4a (101724247): ATPase H+/K+ transporting alpha subunit [K01542; EC 7.2.2.19]
  Atp4b (101697924): ATPase H+/K+ transporting beta subunit [K01543; EC 7.2.2.19]
  Calm2 (101704751): calmodulin 2 [K02183]
  Calml4 (101707626): calmodulin like 4 [K02183]
  Calml6 (101712577): calmodulin like 6 [K02183]
  Calm1 (101713746): calmodulin 1 [K02183]
  101714220: calmodulin-like [K02183]
  Calml3 (101716865): calmodulin like 3 [K02183]
  Calm3 (101724181): calmodulin 3 [K02183]
  Calml5 (101725309): calmodulin like 5 [K02183]
  Prkca (101716044): protein kinase C alpha [K02677; EC 2.7.11.13]
  Chrm3 (101718361): cholinergic receptor muscarinic 3 [K04131]
  Hrh2 (101718597): histamine receptor H2 [K04150]
  Cckbr (101698062): cholecystokinin B receptor [K04195]
  Sstr2 (101716788): somatostatin receptor 2 [K04218]
  Prkaca (101707235): protein kinase cAMP-activated catalytic subunit alpha [K04345; EC 2.7.11.11]
  Prkacb (101721558): protein kinase cAMP-activated catalytic subunit beta [K04345; EC 2.7.11.11]
  Camk2d (101711305): calcium/calmodulin dependent protein kinase II delta [K04515; EC 2.7.11.17]
  Camk2g (101713923): calcium/calmodulin dependent protein kinase II gamma [K04515; EC 2.7.11.17]
  Camk2b (101718749): calcium/calmodulin dependent protein kinase II beta [K04515; EC 2.7.11.17]
  Camk2a (101722229): calcium/calmodulin dependent protein kinase II alpha [K04515; EC 2.7.11.17]
  Gnai2 (101698645): G protein subunit alpha i2 [K04630]
  Gnai1 (101702965): G protein subunit alpha i1 [K04630]
  Gnai3 (101703043): G protein subunit alpha i3 [K04630]
  101705689: guanine nucleotide-binding protein G(s) subunit alpha isoforms short [K04632]
  Gnas (101716905): GNAS complex locus [K04632]
  Gnaq (101715420): G protein subunit alpha q [K04634]
  Kcne2 (101702275): potassium voltage-gated channel Isk-related subfamily E member 2 [K04896]
  Kcnk2 (101722094): potassium two pore domain channel subfamily K member 2 [K04913]
  Kcnk10 (101721172): potassium two pore domain channel subfamily K member 10 [K04920]
  Kcnq1 (101725681): potassium voltage-gated channel KQT-like subfamily member 1 [K04926]
  Itpr1 (101706047): inositol 1,4,5-trisphosphate receptor type 1 [K04958]
  Itpr2 (101716022): inositol 1,4,5-trisphosphate receptor type 2 [K04959]
  Itpr3 (101706978): inositol 1,4,5-trisphosphate receptor type 3 [K04960]
  Kcnj1 (101720253): potassium inwardly-rectifying channel subfamily J member 1 [K04995]
  Kcnj2 (101714004): potassium inwardly-rectifying channel subfamily J member 2 [K04996]
  Kcnj10 (101724136): potassium inwardly-rectifying channel subfamily J member 10 [K05003]
  Kcnj15 (101718634): potassium inwardly-rectifying channel subfamily J member 15 [K05008]
  Kcnj16 (101712921): potassium inwardly-rectifying channel subfamily J member 16 [K05009]
  Cftr (101709472): cystic fibrosis transmembrane conductance regulator [K05031; EC 5.6.1.6]
  Sst (101715255): somatostatin [K05237]
  Actg1 (101702483): actin gamma 1 [K05692]
  Actb (101717255): actin beta [K05692]
  Slc9a1 (101724784): solute carrier family 9 member A1 [K05742]
  Plcb4 (101696454): phospholipase C beta 4 [K05858; EC 3.1.4.11]
  Plcb3 (101697744): phospholipase C beta 3 [K05858; EC 3.1.4.11]
  Plcb2 (101708380): phospholipase C beta 2 [K05858; EC 3.1.4.11]
  Plcb1 (101725860): phospholipase C beta 1 [K05858; EC 3.1.4.11]
  Ezr (101721633): ezrin [K08007]
  Adcy1 (101711366): adenylate cyclase 1 [K08041; EC 4.6.1.1]
  Adcy2 (101718304): adenylate cyclase 2 [K08042; EC 4.6.1.1]
  Adcy3 (101713887): adenylate cyclase 3 [K08043; EC 4.6.1.1]
  Adcy4 (101719464): adenylate cyclase 4 [K08044; EC 4.6.1.1]
  Adcy5 (101702436): adenylate cyclase 5 [K08045; EC 4.6.1.1]
  Adcy6 (101698189): adenylate cyclase 6 [K08046; EC 4.6.1.1]
  Adcy7 (101712483): adenylate cyclase 7 [K08047; EC 4.6.1.1]
  Adcy8 (101698293): adenylate cyclase 8 [K08048; EC 4.6.1.1]
  Adcy9 (101714605): adenylate cyclase 9 [K08049; EC 4.6.1.1]
  Gast (101725975): gastrin [K13768]
  Slc4a2 (101708028): solute carrier family 4 (anion exchanger), member 2 [K13855]
  Slc9a4 (101713787): solute carrier family 9 (sodium/hydrogen exchanger), member 4 [K13961]
  Slc26a7 (101707546): solute carrier family 26 (anion exchange transporter), member 7 [K13962]
  Ca2 (101697802): carbonic anhydrase 2 [K18245; EC 4.2.1.1]
  Prkcb (101722702): protein kinase C beta [K19662; EC 2.7.11.13]
  Prkcg (101698346): protein kinase C gamma [K19663; EC 2.7.11.13]
